Entner-Doudoroff pathway in Salinibacterium UTAS2018

Genome GCF_004118935.1 (Actinomycetota); 1 of 1 orthologous groups present.

- Eda, 2-keto-3-deoxy-6-phosphogluconate aldolase (COG0800; EC 4.1.2.14): ESZ53_RS09150 (WP_129072545.1, 205 aa)
